A KEGG organism pathway
Organism: Fusobacterium polymorphum (Prokaryotes > Bacteria > Fusobacteriota > Fusobacterium)
Projected from a reference pathway through KEGG orthologs, so not all of it need apply to this organism.

Reactions
Propanoyl-CoA <=> Propenoyl-CoA. Electron-transferring flavoprotein + Propanoyl-CoA <=> Reduced electron-transferring flavoprotein + Propenoyl-CoA (R04432, EC 1.3.8.1). Catalysed by butyryl-CoA dehydrogenase: ERS445057_01435, ERS445057_02141.
L-Aspartate => beta-Alanine. L-Aspartate <=> beta-Alanine + CO2 (R00489, EC 4.1.1.15). Catalysed by glutamate decarboxylase: gadB (ERS445057_01224).
3-Aminopropanal => beta-Alanine. 3-Aminopropanal + NAD+ + H2O <=> beta-Alanine + NADH + H+ (R00904, EC 1.2.1.3). Catalysed by aldehyde dehydrogenase (NAD+): aldA (ERS445057_01841).
4-Aminobutyraldehyde => 4-Aminobutanoate. 4-Aminobutyraldehyde + NAD+ + H2O <=> 4-Aminobutanoate + NADH + H+ (R02549, EC 1.2.1.3). Catalysed by aldehyde dehydrogenase (NAD+): aldA.

The pathway described above: beta-Alanine metabolism - Fusobacterium polymorphum
KEGG pathway fpol00410
Class: Metabolism > Metabolism of other amino acids
